Pathway: Ascorbate and aldarate metabolism - Auricularia subglabra
KEGG pathway adl00053
Organism: Auricularia subglabra (Eukaryotes > Fungi > Basidiomycetes > Agaricomycetes)
The steps and any description are KEGG's general ones. This genome's genes are matched to them by orthology.
Class: Metabolism > Carbohydrate metabolism

## Reactions
UDP-glucose => UDP-glucuronate. UDP-glucose + H2O + 2 NAD+ <=> UDP-glucuronate + 2 NADH + 2 H+ (R00286, EC 1.1.1.22). Catalysed by UDPglucose 6-dehydrogenase: AURDEDRAFT_111535.
L-Gulonate <=> L-Gulono-1,4-lactone. L-Gulono-1,4-lactone + H2O <=> L-Gulonate (R02933, EC 3.1.1.17). Catalysed by gluconolactonase: AURDEDRAFT_136790, AURDEDRAFT_83599.
L-Gulono-1,4-lactone => L-xylo-Hexulonolactone. L-Gulono-1,4-lactone + Oxygen <=> L-xylo-Hexulonolactone + Hydrogen peroxide (R03184, EC 1.1.3.8). Catalysed by L-gulonolactone oxidase: AURDEDRAFT_138376, AURDEDRAFT_79130.
myo-Inositol => D-Glucuronate. myo-Inositol + Oxygen <=> D-Glucuronate + H2O (R01184, EC 1.13.99.1). Catalysed by inositol oxygenase: AURDEDRAFT_137273.
D-Glucuronolactone <=> D-Glucarate. D-Glucuronolactone + NAD+ + 2 H2O <=> D-Glucarate + NADH + H+ (R02957, EC 1.2.1.3). Catalysed by aldehyde dehydrogenase (NAD+): AURDEDRAFT_105334, AURDEDRAFT_112300, AURDEDRAFT_116280, AURDEDRAFT_180223; aldehyde dehydrogenase family 7 member A1: AURDEDRAFT_82786.
2,5-Dioxopentanoate <=> 2-Oxoglutarate. 2,5-Dioxopentanoate + NADP+ + H2O <=> 2-Oxoglutarate + NADPH + H+ (R00264, EC 1.2.1.3). Catalysed by aldehyde dehydrogenase (NAD+): AURDEDRAFT_105334, AURDEDRAFT_112300, AURDEDRAFT_116280, AURDEDRAFT_180223.
D-Arabinose <=> D-Arabinono-1,4-lactone. D-Arabinose + NAD+ <=> D-Arabinono-1,4-lactone + NADH + H+ (R01574, EC 1.1.1.116). Catalysed by D-arabinose 1-dehydrogenase: AURDEDRAFT_180390.
